Organism: Polyangium spumosum. Proteins placed by automatic annotation (unreviewed entries).

Sub-pathway: (S)-3-hydroxy-3-methylglutaryl-CoA from (R)-mevalonate
Step 1 of 1: hydroxymethylglutaryl-CoA reductase (EC 1.1.1.88). Genes: GF068_29615 (A0A6N7PYV1)
  (R)-mevalonate + 2 NAD(+) + CoA = (3S)-3-hydroxy-3-methylglutaryl-CoA + 2 NADH + 2 H(+) [RHEA:14833]

Pathway: (R)-mevalonate degradation (metabolic intermediate metabolism) in Polyangium spumosum.
